A KEGG organism pathway
Organism: Biomaibacter acetigenes (Prokaryotes > Bacteria > Clostridia > Biomaibacter)
Genes are placed on KEGG's reference pathway by orthology. The organism may not use every step.
Only part of this genome's gene assignments is listed here.

[Reactions]
- Malonyl-CoA + Acyl-carrier protein => Malonyl-[acyl-carrier protein]. Malonyl-CoA + Acyl-carrier protein <=> CoA + Malonyl-[acyl-carrier protein] (R01626, EC 2.3.1.39). Catalysed by [acyl-carrier-protein] S-malonyltransferase: fabD (D2962_07145).
- Apo-[acyl-carrier protein] => Acyl-carrier protein. CoA + Apo-[acyl-carrier protein] <=> Adenosine 3',5'-bisphosphate + Acyl-carrier protein (R01625, EC 2.7.8.7). Catalysed by holo-[acyl-carrier protein] synthase: acpS (D2962_13550).

This pathway is Mycolic acid biosynthesis - Biomaibacter acetigenes.
KEGG pathway bacg00074
Class: Metabolism > Lipid metabolism
